Organism: Anthoceros agrestis
Source: MapMan bin assignment (PLAZA 5.0)

Carotenoid isomerase (1):
AagrBONN_evm.TU.Sc2ySwM_344.2007

Carotenoid cleavage dioxygenase (1):
AagrBONN_evm.TU.Sc2ySwM_117.1981

Carotenoid cleavage dioxygenase (1):
AagrBONN_evm.TU.Sc2ySwM_344.4691

Monooxygenase (2):
AagrBONN_evm.TU.Sc2ySwM_228.5349, AagrBONN_evm.TU.Sc2ySwM_344.13

MapMan bin: Phytohormone action > strigolactone > biosynthesis
Identifier: 11.9.1
Parent bin: Phytohormone action > strigolactone
Child terms with annotated genes: Phytohormone action > strigolactone > biosynthesis > carotenoid isomerase (DWARF27) (1); Phytohormone action > strigolactone > biosynthesis > carotenoid cleavage dioxygenase (CCD7) (1); Phytohormone action > strigolactone > biosynthesis > carotenoid cleavage dioxygenase (CCD8) (1); Phytohormone action > strigolactone > biosynthesis > monooxygenase (MAX1) (2)
